A KEGG organism pathway
Organism: Lutimonas zeaxanthinifaciens (Prokaryotes > Bacteria > Bacteroidota > Lutimonas)
Genes are placed on KEGG's reference pathway by orthology. The organism may not use every step.

[Reactions]
  3-[(3aS,4S,5R,7aS)-5-Hydroxy-7a-methyl-1-oxooctahydro-1H-inden-4-yl]-3-oxopropanoyl-CoA => Acetyl-CoA + (3aS,4S,5R,7aS)-5-Hydroxy-7a-methyl-1-oxooctahydro-1H-indene-4-carboxyl-CoA. 3-[(3aS,4S,5R,7aS)-5-Hydroxy-7a-methyl-1-oxooctahydro-1H-inden-4-yl]-3-oxopropanoyl-CoA + CoA <=> (3aS,4S,5R,7aS)-5-Hydroxy-7a-methyl-1-oxooctahydro-1H-indene-4-carboxyl-CoA + Acetyl-CoA (R13479, EC 2.3.1.16). Catalysed by acetyl-CoA acyltransferase: QZH61_08920.
  9-Carboxy-6-methyl-3,7-dioxononanoyl-CoA => Acetyl-CoA + 7-Carboxy-4-methyl-5-oxoheptanoyl-CoA. 9-Carboxy-6-methyl-3,7-dioxononanoyl-CoA + CoA <=> 7-Carboxy-4-methyl-5-oxoheptanoyl-CoA + Acetyl-CoA (R13483, EC 2.3.1.16). Catalysed by acetyl-CoA acyltransferase: QZH61_08920.
  3,24-Dioxocholest-4-en-26-oyl-CoA => Propanoyl-CoA + 3-Oxochol-4-en-24-oyl-CoA. 3,24-Dioxocholest-4-en-26-oyl-CoA + CoA <=> 3-Oxochol-4-en-24-oyl-CoA + Propanoyl-CoA (R13467, EC 2.3.1.16). Catalysed by acetyl-CoA acyltransferase: QZH61_08920.
  3,22-Dioxochol-4-en-24-oyl-CoA => Acetyl-CoA + 3-Oxopregnene-20-carboxyl-CoA. 3,22-Dioxochol-4-en-24-oyl-CoA + CoA <=> 3-Oxopregnene-20-carboxyl-CoA + Acetyl-CoA (R13471, EC 2.3.1.16). Catalysed by acetyl-CoA acyltransferase: QZH61_08920.

The pathway described above: Steroid degradation - Lutimonas zeaxanthinifaciens
KEGG pathway luy00984
Class: Metabolism > Xenobiotics biodegradation and metabolism
